7-cyano-7-deazaguanine biosynthesis in Falsibacillus pallidus

Class: Purine metabolism. Proteins placed by automatic annotation (unreviewed entries).

Member: 6-carboxytetrahydropterin synthase (EC 4.1.2.50). Genes: DFR59_104215 (A0A370GIG9)
  7,8-dihydroneopterin 3'-triphosphate + H2O = 6-carboxy-5,6,7,8-tetrahydropterin + triphosphate + acetaldehyde + 2 H(+) [RHEA:27966]
Member: 7-carboxy-7-deazaguanine synthase (EC 4.3.99.3). Genes: queE (DFR59_104216, A0A370GHN1)
  6-carboxy-5,6,7,8-tetrahydropterin + H(+) = 7-carboxy-7-carbaguanine + NH4(+) [RHEA:27974]
Member: 7-cyano-7-deazaguanine synthase (EC 6.3.4.20). Genes: queC (DFR59_104214, A0A370GIX2)
  7-carboxy-7-carbaguanine + NH4(+) + 2 ATP = 7-cyano-7-carbaguanine + 2 AMP + 2 diphosphate + 2 H(+) [RHEA:27982]
